Organism: Colletotrichum incanum. Proteins placed by automatic annotation (unreviewed entries).

Sub-pathway: L-alanine and anthranilate from L-kynurenine
Step 1 of 1: kynureninase (EC 3.7.1.3). Genes: BNA5 (CI238_09901, A0A161W998)
  L-kynurenine + H2O = anthranilate + L-alanine + H(+) [RHEA:16813]
  3-hydroxy-L-kynurenine + H2O = 3-hydroxyanthranilate + L-alanine + H(+) [RHEA:25143]

Pathway: L-kynurenine degradation (amino-acid degradation) in Colletotrichum incanum.
